ischemic stroke
Mus musculus, Rat Genome Database disease ontology annotations

A stroke that is characterized by a blood clot in a blood vessel blocking blood flow to the brain.

Identifier: DOID:0051062
Parent terms: is a stroke
Evidence codes: ISO sequence orthology

Genes annotated directly (20):
- mt-Nd4 (NADH dehydrogenase 4, mitochondrial): ISO from ClinVar PMID:14581685
- Crlf2 (cytokine receptor-like factor 2): ISO PMID:30676545
- Grin3a (glutamate receptor ionotropic, NMDA3A): treatment, ISO PMID:23251573
- F2 (coagulation factor II): ISO from ClinVar PMID:14629473
- Cbs (cystathionine beta-synthase): ISO from ClinVar PMID:25741868
- Notch3 (notch 3): ISO from ClinVar PMID:22639698
- Ldlr (low density lipoprotein receptor): ISO from ClinVar PMID:10407508
- Kif11 (kinesin family member 11): ISO from ClinVar PMID:22284827
- Grin1 (glutamate receptor, ionotropic, NMDA1 (zeta 1)): treatment, ISO PMID:23251573
- F5 (coagulation factor V): ISO from ClinVar PMID:11950065
- Gnb2 (guanine nucleotide binding protein (G protein), beta 2): ISO from ClinVar PMID:25741868
- Cul4b (cullin 4B): ISO from ClinVar PMID:17236139
- Tslp (thymic stromal lymphopoietin): ISO PMID:30676545
- Dnah11 (dynein, axonemal, heavy chain 11): ISO from ClinVar PMID:25741868
- Fbn1 (fibrillin 1): ISO from ClinVar PMID:10533071
- Ppp2ca (protein phosphatase 2 (formerly 2A), catalytic subunit, alpha isoform): treatment, ISO PMID:23251573
- Il7r (interleukin 7 receptor): ISO PMID:30676545
- Aldh7a1 (aldehyde dehydrogenase family 7, member A1): ISO from ClinVar PMID:25741868
- Tardbp (TAR DNA binding protein): ISO from ClinVar PMID:18309045
- Col4a1 (collagen, type IV, alpha 1): ISO from ClinVar PMID:25741868

Genes annotated directly: ISO from ClinVar (4):
Unc13a, mt-Co2, mt-Cytb, Prkch
